A KEGG organism pathway
Organism: Pseudomonas cavernae (Prokaryotes > Bacteria > other Gammaproteobacteria > Pseudomonas)
Projected from a reference pathway through KEGG orthologs, so not all of it need apply to this organism.
Only part of this genome's gene assignments is listed here.

## Genes
D3880_01225: dihydrofolate reductase [K00287; EC 1.5.1.3]
D3880_11090: methionine synthase [K00548; EC 2.1.1.13]
D3880_01175: thymidylate synthase [K00560; EC 2.1.1.45]
D3880_13000: serine hydroxymethyltransferase [K00600; EC 2.1.2.1]
D3880_19175: serine hydroxymethyltransferase [K00600; EC 2.1.2.1]
D3880_21330: 5-formyltetrahydrofolate cyclo-ligase [K01934; EC 6.3.3.2]

Name of this pathway: Folate transport and metabolism - Pseudomonas cavernae
KEGG pathway pcav04981
Class: Organismal Systems > Digestive system
